A KEGG organism pathway
Organism: Georhizobium profundi (Prokaryotes > Bacteria > Alphaproteobacteria > Georhizobium)
Derived from the reference map by orthology, which does not show that the pathway is active here.

## Interactions and regulation (reference wiring, genes placed by orthology)
- D5400_02465 [ptsH] activates D5400_02470 [manXa] by phosphorylation.
- D5400_02470 [manXa] is linked to D-Mannose 6-phosphate (relation type not given).
- D-Mannose is linked to D5400_02470 [manXa] (relation type not given).
- Nitrogen is linked to ptsN (relation type not given).

## Genes
- D5400_02465: HPr family phosphocarrier protein [K02784]
- D5400_02470: PTS sugar transporter subunit IIA [K02793; EC 2.7.1.191]
- ptsN (D5400_00155): PTS IIA-like nitrogen-regulatory protein PtsN [K02806; EC 2.7.1.-]
- ptsP (D5400_20735): phosphoenolpyruvate--protein phosphotransferase [K08484; EC 2.7.3.9]

This pathway is Phosphotransferase system (PTS) - Georhizobium profundi.
KEGG pathway abaw02060
Class: Environmental Information Processing > Membrane transport

The phosphoenolpyruvate (PEP)-dependent phosphotransferase system (PTS) is a major mechanism used by bacteria for uptake of carbohydrates, particularly hexoses, hexitols, and disaccharides, where the source of energy is from PEP. The PTS consists of two general components, enzyme I (EI) and histidine phosphocarrier protein (HPr), and of membrane-bound sugar specific permeases (enzymes II). Each enzyme II (EII) complex consists of one or two hydrophobic integral membrane domains (domains C and D) and two hydrophilic domains (domains A and B). EII complexes may exist as distinct proteins or as a single multidomain protein. The PTS catalyzes the uptake of carbohydrates and their conversion into their respective phosphoesters during transport. There are four successive phosphoryl transfers in the PTS. Initial autophosphorylation of EI, using PEP as a substrate, is followed by transfer of the phosphoryl group from EI to HPr. EIIA catalyzes the self-phosphoryl transfer from HPr after which the phosphoryl group is transferred to histidine or cysteine residues of EIIB. The sugar is transported through the membrane-bound EIIC and is phosphorylated by the appropriate sugar-specific EIIB.
